# Protein homeostasis > ubiquitin-proteasome system > ubiquitin-fold protein conjugation > UFM conjugation > UFM-activating E1 protein

Organism: Daucus carota
Source: MapMan bin assignment (PLAZA 5.0)

Genes assigned to this bin (1):
- DCAR_021619

Identifier: 19.2.2.6.2
Parent bin: Protein homeostasis > ubiquitin-proteasome system > ubiquitin-fold protein conjugation > UFM conjugation
